Organism: Luteitalea pratensis. Proteins placed by automatic annotation (unreviewed entries).

Sub-pathway: ADP-L-glycero-beta-D-manno-heptose from D-glycero-beta-D-manno-heptose 7-phosphate
Step 4 of 4: ADP-glyceromanno-heptose 6-epimerase (EC 5.1.3.20). Genes: hldD (LuPra_02842, A0A143PLZ5)
  ADP-D-glycero-beta-D-manno-heptose = ADP-L-glycero-beta-D-manno-heptose [RHEA:17577]

Pathway: ADP-L-glycero-beta-D-manno-heptose biosynthesis (nucleotide-sugar biosynthesis) in Luteitalea pratensis.
